Organism: Poseidonibacter parvus LPB0137, genome GCF_001956695.1 (Campylobacterota); 1 of 5 orthologous groups of one pathway present.

- Lpd, Dihydrolipoyl dehydrogenase (COG1249; EC 1.8.1.4): LPB137_RS03945 (WP_076084649.1, 476 aa), LPB137_RS09085 (WP_076087262.1, 457 aa)
  N(6)-[(R)-dihydrolipoyl]-L-lysyl-[protein] + NAD(+) = N(6)-[(R)-lipoyl]-L-lysyl-[protein] + NADH + H(+)
Not found in this genome: GcvP1 (COG0403), GcvP2 (COG1003), GcvT (COG0404), GcvH (COG0509)

Pathway or system: Glycine cleavage.
